(R)-pantothenate biosynthesis in Priestia aryabhattai

Class: Cofactor biosynthesis. Proteins placed by automatic annotation (unreviewed entries).

Sub-pathway: (R)-pantoate from 3-methyl-2-oxobutanoate
Step 1 of 2: 3-methyl-2-oxobutanoate hydroxymethyltransferase (EC 2.1.2.11). Genes: panB (HNP21_002755, A0A7W3RFS9)
  (6R)-5,10-methylene-5,6,7,8-tetrahydrofolate + 3-methyl-2-oxobutanoate + H2O = 2-dehydropantoate + (6S)-5,6,7,8-tetrahydrofolate [RHEA:11824]
Step 2 of 2: 2-dehydropantoate 2-reductase (EC 1.1.1.169). Genes: HNP21_001753 (A0A7W3N978), HNP21_003734 (A0A7W3RG15)
  (R)-pantoate + NADP(+) = 2-dehydropantoate + NADPH + H(+) [RHEA:16233]

Sub-pathway: beta-alanine from L-aspartate
Step 1 of 1: aspartate 1-decarboxylase (EC 4.1.1.11). Genes: panD (HNP21_002757, A0A7W3RF15)
  L-aspartate + H(+) = beta-alanine + CO2 [RHEA:19497]

Sub-pathway: (R)-pantothenate from (R)-pantoate and beta-alanine
Step 1 of 1: pantoate--beta-alanine ligase (AMP-forming) (EC 6.3.2.1). Genes: panC (HNP21_002756, A0A7W3RF67)
  (R)-pantoate + beta-alanine + ATP = (R)-pantothenate + AMP + diphosphate + H(+) [RHEA:10912]
